One subsystem of EMBL GEMs Ruegeria meonggei CECT 8411, a genome-scale metabolic model of Ruegeria meonggei CECT 8411: 3 reactions and 4 genes.
The model file names no subsystems; reactions are grouped by the subsystem or pathway that their identifiers have in BiGG, VMH, KEGG or MetaCyc, so a group may be only a fragment of its pathway.

1. D Fructose 1 phosphate D glyceraldehyde 3 phosphate lyase, EC 4.1.2.13
   D-Fructose 1-phosphate ⇌ Dihydroxyacetone phosphate + D-Glyceraldehyde  (cytosol)
   Genes: WP_085822802.1

2. Mannose 1 phosphate guanylyltransferase, EC 2.7.7.13
   GTP + H+ + D-Mannose 1-phosphate → GDP-D-mannose + Diphosphate  (cytosol)
   Genes: WP_085822455.1

3. D sorbitol dehydrogenase  D fructose producing, EC 1.1.1.15
   NAD+ + D-Sorbitol → D-Fructose + H+ + NADH  (cytosol)
   Genes: WP_085821493.1 or WP_085823077.1

Genes: WP_085822802.1, WP_085822455.1, WP_085821493.1, WP_085823077.1

Subsystem: Fructose and mannose metabolism